Pyrimidine metabolism - Thiomicrospira sp. S5
KEGG pathway thio00240
Organism: Thiomicrospira sp. S5 (Prokaryotes > Bacteria > other Gammaproteobacteria > Thiomicrospira)
Derived from the reference map by orthology, which does not show that the pathway is active here.
Class: Metabolism > Nucleotide metabolism

Pyrimidine deoxyribonucleotide biosynthesis, UDP => dTTP (module M00938, complete in this genome):
1) UDP => dUDP. dUDP + Thioredoxin disulfide + H2O <=> Thioredoxin + UDP (R02018, EC 1.17.4.1). Catalysed by ribonucleoside-diphosphate reductase alpha chain: AYJ59_10885; ribonucleoside-diphosphate reductase beta chain: AYJ59_04480.
2) dUDP <=> dUTP. ATP + dUDP <=> ADP + dUTP (R02331, EC 2.7.4.6). Catalysed by nucleoside-diphosphate kinase: AYJ59_10060.
3) dUTP => dUMP. dUTP + H2O <=> dUMP + Diphosphate (R02100, EC 3.6.1.23). Catalysed by dUTP diphosphatase: AYJ59_02625, AYJ59_03595.
4) dUMP => dTMP. dUMP + 5,10-Methylenetetrahydrofolate <=> Dihydrofolate + dTMP (R02101, EC 2.1.1.45). Catalysed by thymidylate synthase: AYJ59_10295.
5) dTMP => dTDP. ATP + dTMP <=> ADP + dTDP (R02094, EC 2.7.4.9). Catalysed by dTMP kinase: AYJ59_09775.
6) dTDP <=> dTTP. ATP + dTDP <=> ADP + dTTP (R02093, EC 2.7.4.6). Catalysed by nucleoside-diphosphate kinase: AYJ59_10060.

Pyrimidine ribonucleotide biosynthesis, UMP => UDP/UTP,CDP/CTP (module M00052, complete in this genome):
1) UMP <=> UDP. ATP + UMP <=> ADP + UDP (R00158, EC 2.7.4.22). Catalysed by uridylate kinase: AYJ59_06835.
2) UDP <=> UTP. ATP + UDP <=> ADP + UTP (R00156, EC 2.7.4.6). Catalysed by nucleoside-diphosphate kinase: AYJ59_10060.
3) UTP => CTP. ATP + UTP + Ammonia <=> ADP + Orthophosphate + CTP (R00571, EC 6.3.4.2). Catalysed by CTP synthase: pyrG (AYJ59_06935). Alternatively: ATP + UTP + L-Glutamine + H2O <=> ADP + Orthophosphate + CTP + L-Glutamate (R00573, EC 6.3.4.2). Catalysed by CTP synthase: pyrG.
4) CTP <=> CDP. ATP + CDP <=> ADP + CTP (R00570, EC 2.7.4.6). Catalysed by nucleoside-diphosphate kinase: AYJ59_10060.

Deoxyribonucleotide biosynthesis, ADP/GDP/CDP/UDP => dATP/dGTP/dCTP/dUTP (module M00053, complete in this genome):
1) ADP => dADP. dADP + Thioredoxin disulfide + H2O <=> Thioredoxin + ADP (R02017, EC 1.17.4.1). Catalysed by ribonucleoside-diphosphate reductase alpha chain: AYJ59_10885; ribonucleoside-diphosphate reductase beta chain: AYJ59_04480.
2) dADP => dATP. ATP + dADP <=> ADP + dATP (R01137, EC 2.7.4.6). Catalysed by nucleoside-diphosphate kinase: AYJ59_10060.
3) New starting compound: GDP => dGDP. dGDP + Thioredoxin disulfide + H2O <=> GDP + Thioredoxin (R02019, EC 1.17.4.1). Catalysed by ribonucleoside-diphosphate reductase alpha chain: AYJ59_10885; ribonucleoside-diphosphate reductase beta chain: AYJ59_04480.
4) dGDP => dGTP. ATP + dGDP <=> ADP + dGTP (R01857, EC 2.7.4.6). Catalysed by nucleoside-diphosphate kinase: AYJ59_10060.
5) New starting compound: CDP => dCDP. dCDP + Thioredoxin disulfide + H2O <=> Thioredoxin + CDP (R02024, EC 1.17.4.1). Catalysed by ribonucleoside-diphosphate reductase alpha chain: AYJ59_10885; ribonucleoside-diphosphate reductase beta chain: AYJ59_04480.
6) dCDP <=> dCTP. ATP + dCDP <=> ADP + dCTP (R02326, EC 2.7.4.6). Catalysed by nucleoside-diphosphate kinase: AYJ59_10060.
7) New starting compound: UDP => dUDP. Reaction R02018 (AYJ59_10885, AYJ59_04480), as in step 1 of module M00938.
8) dUDP <=> dUTP. Reaction R02331 (AYJ59_10060), as in step 2 of module M00938.

De novo pyrimidine biosynthesis, glutamine (+ PRPP) => UMP (module M00051, partly present):
1) L-Glutamine => Carbamoyl phosphate. 2 ATP + L-Glutamine + HCO3- + H2O <=> 2 ADP + Orthophosphate + L-Glutamate + Carbamoyl phosphate (R00575, EC 6.3.5.5). Catalysed by carbamoyl-phosphate synthase large subunit: carB (AYJ59_08940); carbamoyl-phosphate synthase small subunit: AYJ59_08945.
2) Carbamoyl phosphate => N-Carbamoyl-L-aspartate. Carbamoyl phosphate + L-Aspartate <=> Orthophosphate + N-Carbamoyl-L-aspartate (R01397, EC 2.1.3.2). Catalysed by aspartate carbamoyltransferase catalytic subunit: pyrB (AYJ59_03070), pyrB (AYJ59_04040).
3) N-Carbamoyl-L-aspartate <=> (S)-Dihydroorotate. (S)-Dihydroorotate + H2O <=> N-Carbamoyl-L-aspartate (R01993, EC 3.5.2.3). Catalysed by dihydroorotase: AYJ59_02710, AYJ59_03065, AYJ59_03680, AYJ59_04035.
4) (S)-Dihydroorotate <=> Orotate. (S)-Dihydroorotate + NAD+ <=> Orotate + H+ + NADH (R01869, EC 1.3.1.14). Catalysed by dihydroorotate dehydrogenase electron transfer subunit: AYJ59_03060, AYJ59_04030; dihydroorotate dehydrogenase (NAD+) catalytic subunit: AYJ59_02395.
5) Orotate + 5-Phospho-alpha-D-ribose 1-diphosphate <=> Orotidine 5'-phosphate. Orotidine 5'-phosphate + Diphosphate <=> Orotate + 5-Phospho-alpha-D-ribose 1-diphosphate (R01870, EC 2.4.2.10). Catalysed by orotate phosphoribosyltransferase: pyrE (AYJ59_02680), pyrE (AYJ59_03650).
6) Orotidine 5'-phosphate => UMP. Orotidine 5'-phosphate <=> UMP + CO2 (R00965, EC 4.1.1.23). Catalysed by orotidine-5'-phosphate decarboxylase: AYJ59_07275.

Further reactions:
UMP => Uridine. UMP + H2O <=> Uridine + Orthophosphate (R00963, EC 3.1.3.5). Catalysed by 5'/3'-nucleotidase: AYJ59_06960.
UMP => Uracil. UMP + H2O <=> Uracil + D-Ribose 5-phosphate (R12955, EC 3.2.2.10). Catalysed by pyrimidine/purine-5'-nucleotide nucleosidase: AYJ59_02760, AYJ59_03730.
Uridine <=> Uracil. Uridine + Orthophosphate <=> Uracil + alpha-D-Ribose 1-phosphate (R01876, EC 2.4.2.2). Catalysed by purine/pyrimidine-nucleoside phosphorylase: AYJ59_05665.
dUMP => dUDP. ATP + dUMP <=> ADP + dUDP (R02098, EC 2.7.4.9). Catalysed by dTMP kinase: AYJ59_09775.
dUMP => Deoxyuridine. dUMP + H2O <=> Deoxyuridine + Orthophosphate (R02102, EC 3.1.3.5). Catalysed by 5'/3'-nucleotidase: AYJ59_06960.
dTMP => Thymidine. dTMP + H2O <=> Thymidine + Orthophosphate (R01569, EC 3.1.3.5). Catalysed by 5'/3'-nucleotidase: AYJ59_06960.
dTMP => Thymine. dTMP + H2O <=> Thymine + 2-Deoxy-D-ribose 1-phosphate (R12956, EC 3.2.2.10). Catalysed by pyrimidine/purine-5'-nucleotide nucleosidase: AYJ59_02760, AYJ59_03730.
Thymidine <=> Thymine + 2-Deoxy-D-ribose 1-phosphate. Thymidine + Orthophosphate <=> Thymine + 2-Deoxy-D-ribose 1-phosphate (R01570, EC 2.4.2.2). Catalysed by purine/pyrimidine-nucleoside phosphorylase: AYJ59_05665.
dTTP => dTMP. dTTP + H2O <=> dTMP + Diphosphate (R11323, EC 3.6.1.-). Catalysed by nucleoside triphosphate pyrophosphatase: AYJ59_05805.
UTP => UMP. UTP + H2O <=> UMP + Diphosphate (R00662, EC 3.6.1.-). Catalysed by nucleoside triphosphate pyrophosphatase: AYJ59_05805.
CTP => CMP. CTP + H2O <=> CMP + Diphosphate (R00515, EC 3.6.1.-). Catalysed by nucleoside triphosphate pyrophosphatase: AYJ59_05805.
CMP => Cytosine. CMP + H2O <=> Cytosine + D-Ribose 5-phosphate (R00510, EC 3.2.2.10). Catalysed by pyrimidine/purine-5'-nucleotide nucleosidase: AYJ59_02760, AYJ59_03730.
Cytosine => Uracil. Cytosine + H2O <=> Uracil + Ammonia (R00974, EC 3.5.4.1). Catalysed by cytosine/creatinine deaminase: AYJ59_08155.
Cytosine <=> Cytidine. Cytidine + Orthophosphate <=> Cytosine + alpha-D-Ribose 1-phosphate (R02296, EC 2.4.2.2). Catalysed by purine/pyrimidine-nucleoside phosphorylase: AYJ59_05665.
CMP => Cytidine. CMP + H2O <=> Cytidine + Orthophosphate (R00511, EC 3.1.3.5). Catalysed by 5'/3'-nucleotidase: AYJ59_06960.
CMP <=> CDP. ATP + CMP <=> ADP + CDP (R00512, EC 2.7.4.25). Catalysed by CMP/dCMP kinase: AYJ59_07295.
dCMP => Deoxycytidine. dCMP + H2O <=> Deoxycytidine + Orthophosphate (R01664, EC 3.1.3.5). Catalysed by 5'/3'-nucleotidase: AYJ59_06960.
dCMP <=> dCDP. ATP + dCMP <=> ADP + dCDP (R01665, EC 2.7.4.25). Catalysed by CMP/dCMP kinase: AYJ59_07295.
2'-Deoxy-5-hydroxymethylcytidine-5'-diphosphate => 2'-Deoxy-5-hydroxymethylcytidine-5'-triphosphate. 2'-Deoxy-5-hydroxymethylcytidine-5'-diphosphate + ATP <=> 2'-Deoxy-5-hydroxymethylcytidine-5'-triphosphate + ADP (R00139, EC 2.7.4.6). Catalysed by nucleoside-diphosphate kinase: AYJ59_10060.
dCTP => dUTP. dCTP + H2O <=> dUTP + Ammonia (R02325, EC 3.5.4.13). Catalysed by dCTP deaminase: AYJ59_08055.
5-Methylcytosine => Thymine. 5-Methylcytosine + H2O <=> Thymine + Ammonia (R01411, EC 3.5.4.1). Catalysed by cytosine/creatinine deaminase: AYJ59_08155.
3'-UMP => Uridine. 3'-UMP + H2O <=> Uridine + Orthophosphate (R01877, EC 3.1.3.6). Catalysed by 5'/3'-nucleotidase: AYJ59_06960.
3'-CMP => Cytidine. 3'-CMP + H2O <=> Cytidine + Orthophosphate (R02370, EC 3.1.3.6). Catalysed by 5'/3'-nucleotidase: AYJ59_06960.

Modules complete in this genome:
Pyrimidine ribonucleotide biosynthesis, UMP => UDP/UTP,CDP/CTP (M00052)
Deoxyribonucleotide biosynthesis, ADP/GDP/CDP/UDP => dATP/dGTP/dCTP/dUTP (M00053)
Pyrimidine deoxyribonucleotide biosynthesis, UDP => dTTP (M00938)
